Organism: Pseudoteredinibacter isoporae. Proteins placed by automatic annotation (unreviewed entries).

Sub-pathway: L-valine from pyruvate
Step 1 of 4: acetolactate synthase (EC 2.2.1.6). Genes: HNR48_001096 (A0A7X0MUY8), HNR48_001095 (A0A7X0MXE5)
  2 pyruvate + H(+) = (2S)-2-acetolactate + CO2 [RHEA:25249]
Step 2 of 4: ketol-acid reductoisomerase (NADP(+)) (EC 1.1.1.86); ketol-acid reductoisomerase [NAD(P)(+)] (EC 1.1.1.383). Genes: ilvC (HNR48_004190, A0A7X0MY44)
  (2R)-2,3-dihydroxy-3-methylbutanoate + NADP(+) = (2S)-2-acetolactate + NADPH + H(+) [RHEA:22068]
  (2R,3R)-2,3-dihydroxy-3-methylpentanoate + NADP(+) = (S)-2-ethyl-2-hydroxy-3-oxobutanoate + NADPH + H(+) [RHEA:13493]
Step 3 of 4: dihydroxy-acid dehydratase (EC 4.2.1.9). Genes: ilvD (HNR48_000688, A0A7X0MUV2)
  (2R)-2,3-dihydroxy-3-methylbutanoate = 3-methyl-2-oxobutanoate + H2O [RHEA:24809]
  (2R,3R)-2,3-dihydroxy-3-methylpentanoate = (S)-3-methyl-2-oxopentanoate + H2O [RHEA:27694]
Step 4 of 4: branched-chain-amino-acid transaminase (EC 2.6.1.42). Genes: ilvE (HNR48_000890, A0A7X0JR39)
  L-leucine + 2-oxoglutarate = 4-methyl-2-oxopentanoate + L-glutamate [RHEA:18321]
  L-valine + 2-oxoglutarate = 3-methyl-2-oxobutanoate + L-glutamate [RHEA:24813]
  L-isoleucine + 2-oxoglutarate = (S)-3-methyl-2-oxopentanoate + L-glutamate [RHEA:24801]

Pathway: L-valine biosynthesis (amino-acid biosynthesis) in Pseudoteredinibacter isoporae.
